Cytokinins 9-N-glucoside biosynthesis

Organism: Oryza meridionalis
Source: Plant Reactome R-OME-1119375; GO: cytokinin biosynthetic process (GO:0009691)

Inferred computationally, by protein orthology, from the curated rice pathway; names of forms and residue numbers follow that pathway's proteins.

Parent pathway: Hormone signaling, transport, and metabolism

Steps (the source gives no order):

Step 1. trans-zeatin+UDP-D-glucose->trans-zeatin-9-N-glucoside+UDP
trans-zeatin + UDP-Glc -> trans-zeatin-9-N-glucoside + UDP
Compartment: cytosol
Where:
  UDP-Glc = UDP-alpha-D-glucose(2-)
  trans-zeatin-9-N-glucoside = 9-(alpha-D-glucosyl)-trans-zeatin

Step 2. dihydrozeatin+UDP-D-glucose->dihydrozeatin-9-N-glucoside+UDP
dihydrozeatin + UDP-Glc -> dihydrozeatin-9-N-glucoside + UDP
Compartment: cytosol
Where:
  dihydrozeatin-9-N-glucoside = 9-(alpha-D-glucosyl)dihydrozeatin

Step 3. isopentenyladenine+UDP-D-glucose->isopentenyladenine-9-N-glucoside+UDP
isopentenyladenine + UDP-Glc -> isopentenyladenine-9-N-glucoside + UDP
Compartment: cytosol
Enzyme or catalyst: UDP glucosyltransferase, hexosyltransferase activity (EC 2.4.1)
Where:
  isopentenyladenine = N(6)-dimethylallyladenine
  isopentenyladenine-9-N-glucoside = 9-(alpha-D-glucosyl)-N(6)-isopentenyladenine
  UDP glucosyltransferase = any of OMERI03G36160, OMERI01G04920

Step 4. benzyladenine+UDP-D-glucose->benzyladenine-9-N-glucoside+UDP
benzyladenine + UDP-Glc -> benzyladenine-9-N-glucoside + UDP
Compartment: cytosol
Where:
  benzyladenine = N-benzyladenine
  benzyladenine-9-N-glucoside = N-benzyl-9-(alpha-D-glucosyl)adenine

Step 5. kinetin+UDP-D-glucose->kinetin-9-N-glucoside+UDP
kinetin + UDP-Glc -> kinetin-9-N-glucoside + UDP
Compartment: cytosol
Where:
  kinetin-9-N-glucoside = 9-(alpha-D-glucosyl)kinetin

Step 6. cis-zeatin+UDP-D-glucose->cis-zeatin-9-N-glucoside+UDP
cis-zeatin + UDP-Glc -> cis-zeatin-9-N-glucoside + UDP
Compartment: cytosol
Where:
  cis-zeatin-9-N-glucoside = 9-(alpha-D-glucosyl)-cis-zeatin

Genes (2): OMERI01G04920, OMERI03G36160